# Protein homeostasis > protein storage > seed storage protein activities > 7S globulin family > globulin seed storage protein (PAP85)

Organism: Glycine max
Source: MapMan bin assignment (MapMan store resource 533)

Genes assigned to this bin (8):
- CG-BETA-1 (beta-conglycinin beta-subunit)
- LOC106794094 (beta-conglycinin, alpha chain-like)
- SBP2 (sucrose-binding protein 2)
- CG-BETA-2 (beta-conglycinin, beta chain-like)
- CG-3 (beta-conglycinin alpha-subunit)
- CG-1 (beta-conglycinin alpha prime subunit)
- glyma.10g246500
- LOC100787186 (sucrose-binding protein-like)

Identifier: 19.5.1.4.3
Parent bin: Protein homeostasis > protein storage > seed storage protein activities > 7S globulin family
